Protein lipoylation via endogenous pathway in Natronorubrum aibiense

Class: Protein modification. Proteins placed by automatic annotation (unreviewed entries).

Sub-pathway: protein N(6)-(lipoyl)lysine from octanoyl-[acyl-carrier-protein]
Step 2 of 2: lipoyl synthase (EC 2.8.1.8). Genes: lipA (GCU68_07580, A0A5P9P2N1)
  [[Fe-S] cluster scaffold protein carrying a second [4Fe-4S](2+) cluster] + N(6)-octanoyl-L-lysyl-[protein] + 2 oxidized [2Fe-2S]-[ferredoxin] + 2 S-adenosyl-L-methionine + 4 H(+) = [[Fe-S] cluster scaffold protein] + N(6)-[(R)-dihydrolipoyl]-L-lysyl-[protein] + 4 Fe(3+) + 2 hydrogen sulfide + 2 5'-deoxyadenosine + 2 L-methionine + 2 reduced [2Fe-2S]-[ferredoxin] [RHEA:16585]
